Organism: Sorghum bicolor
Source: MapMan bin assignment (PLAZA 5.0)

Ferredoxin carrier activities (9):
LOC8054162, LOC8056764, LOC8058532, LOC8062358, LOC8064335, LOC8064336, LOC8068511, LOC8072966, LOC8079664

Ferredoxin-NADP reductase (FNR) activity (5):
LOC110433579 LOC8054482 LOC8059050 LOC8067895 LOC8077380

MapMan bin: Photosynthesis > photophosphorylation > linear electron flow
Identifier: 1.1.5
Parent bin: Photosynthesis > photophosphorylation
Child terms with annotated genes: Photosynthesis > photophosphorylation > linear electron flow > ferredoxin electron carrier activities (9); Photosynthesis > photophosphorylation > linear electron flow > ferredoxin-NADP reductase (FNR) activity (5)
